Organism: Cylindrobasidium torrendii FP15055 ss-10. Proteins placed by automatic annotation (unreviewed entries).

Sub-pathway: N(2)-acetyl-L-ornithine from L-glutamate
Step 1 of 4: amino-acid N-acetyltransferase (EC 2.3.1.1). Genes: CYLTODRAFT_488342 (A0A0D7BKS8)
  L-glutamate + acetyl-CoA = N-acetyl-L-glutamate + CoA + H(+) [RHEA:24292]
Step 1 of 4: amino-acid N-acetyltransferase (EC 2.3.1.1); glutamate N-acetyltransferase (EC 2.3.1.35). Genes: CYLTODRAFT_267863 (A0A0D7BET4)
  L-glutamate + acetyl-CoA = N-acetyl-L-glutamate + CoA + H(+) [RHEA:24292]
  N(2)-acetyl-L-ornithine + L-glutamate = N-acetyl-L-glutamate + L-ornithine [RHEA:15349]
Step 2 of 4: acetylglutamate kinase (EC 2.7.2.8). Genes: CYLTODRAFT_489283 (A0A0D7BG48)
  N-acetyl-L-glutamate + ATP = N-acetyl-L-glutamyl 5-phosphate + ADP [RHEA:14629]

Not placed at a step:
Other members. Genes: CYLTODRAFT_424021 (A0A0D7B5J0), CYLTODRAFT_422608 (A0A0D7BA09)

Pathway: L-arginine biosynthesis (amino-acid biosynthesis) in Cylindrobasidium torrendii FP15055 ss-10.
